Organism: Anabarilius grahami. Proteins placed by automatic annotation (unreviewed entries).

Member: tetrahydrofolate synthase (EC 6.3.2.17). Genes: DPX16_3871 (A0A3N0XSR8)
  (6S)-5,6,7,8-tetrahydrofolyl-(gamma-L-Glu)(n) + L-glutamate + ATP = (6S)-5,6,7,8-tetrahydrofolyl-(gamma-L-Glu)(n+1) + ADP + phosphate + H(+) [RHEA:10580]

Pathway: tetrahydrofolylpolyglutamate biosynthesis (cofactor biosynthesis) in Anabarilius grahami.
